Cell wall organisation > hemicellulose > heteromannan > modification and degradation > endo-beta-1,4-mannanase
Zoysia japonica ssp. nagirizaki, MapMan bin assignment (PLAZA 5.0)

Identifier: 21.2.3.2.2
Parent bin: Cell wall organisation > hemicellulose > heteromannan > modification and degradation

Genes assigned to this bin (6):
Zjn_sc00031.1.g00430.1.sm.mkhc, Zjn_sc00013.1.g09130.1.sm.mk, Zjn_sc00011.1.g03180.1.sm.mkhc, Zjn_sc00022.1.g00090.1.am.mk, Zjn_sc00029.1.g01170.1.am.mk, Zjn_sc00029.1.g05700.1.sm.mkhc
